Purine nucleoside salvage in Ornithinimicrobium humiphilum

Class: Purine metabolism. Proteins placed by automatic annotation (unreviewed entries).

Member: purine-nucleoside phosphorylase (EC 2.4.2.1). Genes: FB476_2322 (A0A543KQQ7)
  a purine 2'-deoxy-D-ribonucleoside + phosphate = a purine nucleobase + 2-deoxy-alpha-D-ribose 1-phosphate [RHEA:36431]
